Membrane bioenergetics in Microcystis aeruginosa NIES 843
Subsystem of EMBL GEMs Microcystis aeruginosa NIES 843, a genome-scale metabolic model of Microcystis aeruginosa NIES 843. It holds 3 reactions and 1 gene.
The model file names no subsystems; reactions are grouped by the subsystem or pathway that their identifiers have in BiGG, VMH, KEGG or MetaCyc, so a group may be only a fragment of its pathway.

- FMN + H+ + Nicotinamide adenine dinucleotide phosphate - reduced -> Nicotinamide adenine dinucleotide phosphate + Flavin mononucleotide reduced in the cytosol. FMN reductase  NADPH dependent, no gene assigned.
- 4 H+ [cytosol] + 0.5 O2 [cytosol] + Menaquinol 7 [cytosol] -> H2O [cytosol] + 4 H+ [extracellular space] + Menaquinone 7 [cytosol]. Menauinol oxidase  72 protons, no gene assigned.
- H+ + Nicotinamide adenine dinucleotide - reduced + Menaquinone 7 -> Nicotinamide adenine dinucleotide + Menaquinol 7 in the cytosol. NADH dehydrogenase  Menaquinone 7  no proton, encoded by WP_012265394.1.